Ubiquinone biosynthesis in Micromonas pusilla CCMP1545

Class: Cofactor biosynthesis. Proteins placed by automatic annotation (unreviewed entries).

Member: 2-methoxy-6-polyprenyl-1,4-benzoquinol methylase (EC 2.1.1.201). Genes: COQ5 (MICPUCDRAFT_70668, C1MGW2)
  a 2-methoxy-6-(all-trans-polyprenyl)benzene-1,4-diol + S-adenosyl-L-methionine = a 5-methoxy-2-methyl-3-(all-trans-polyprenyl)benzene-1,4-diol + S-adenosyl-L-homocysteine + H(+) [RHEA:28286]
Member: 3-demethylubiquinol 3-O-methyltransferase (EC 2.1.1.64); polyprenyldihydroxybenzoate methyltransferase (EC 2.1.1.114). Genes: COQ3 (MICPUCDRAFT_56189, C1MP91)
  a 3-demethylubiquinol + S-adenosyl-L-methionine = a ubiquinol + S-adenosyl-L-homocysteine + H(+) [RHEA:44380]
  a 3-demethylubiquinone + S-adenosyl-L-methionine = a ubiquinone + S-adenosyl-L-homocysteine [RHEA:81215]
  a 3,4-dihydroxy-5-(all-trans-polyprenyl)benzoate + S-adenosyl-L-methionine = a 4-hydroxy-3-methoxy-5-(all-trans-polyprenyl)benzoate + S-adenosyl-L-homocysteine + H(+) [RHEA:44452]
Member: 4-hydroxybenzoate polyprenyltransferase (EC 2.5.1.39). Genes: MICPUCDRAFT_40479 (C1MWW6)
  an all-trans-polyprenyl diphosphate + 4-hydroxybenzoate = a 4-hydroxy-3-(all-trans-polyprenyl)benzoate + diphosphate [RHEA:44504]
Member: 4-hydroxy-3-methoxy-5-polyprenylbenzoate decarboxylase (EC 4.1.1.130). Genes: MICPUCDRAFT_45887 (C1N402)
  a 4-hydroxy-3-methoxy-5-(all-trans-polyprenyl)benzoate + H(+) = a 2-methoxy-6-(all-trans-polyprenyl)phenol + CO2 [RHEA:81179]
Other members. Genes: MICPUCDRAFT_5471 (C1N0T4)
